L-threonine biosynthesis in Phyllobacterium trifolii

Class: Amino-acid biosynthesis. Proteins placed by automatic annotation (unreviewed entries).

Sub-pathway: L-threonine from L-aspartate
Step 1 of 5: aspartate kinase (EC 2.7.2.4). Genes: FHS21_004773 (A0A839UHJ0)
  L-aspartate + ATP = 4-phospho-L-aspartate + ADP [RHEA:23776]
Step 2 of 5: aspartate-semialdehyde dehydrogenase (EC 1.2.1.11). Genes: asd (FHS21_002011, A0A839UBC4)
  L-aspartate 4-semialdehyde + phosphate + NADP(+) = 4-phospho-L-aspartate + NADPH + H(+) [RHEA:24284]
Step 4 of 5: homoserine kinase (EC 2.7.1.39). Genes: thrB (FHS21_001205, A0A839U423)
  L-homoserine + ATP = O-phospho-L-homoserine + ADP + H(+) [RHEA:13985]

Not placed at a step:
Other members. Genes: FHS21_003951 (A0A839UAG0)
